A KEGG organism pathway
Organism: Pedobacter mucosus (Prokaryotes > Bacteria > Bacteroidota > Pedobacter)
Genes are placed on KEGG's reference pathway by orthology. The organism may not use every step.

[Reactions]
  UDP-glucose => UDP-glucuronate. UDP-glucose + H2O + 2 NAD+ <=> UDP-glucuronate + 2 NADH + 2 H+ (R00286, EC 1.1.1.22). Catalysed by UDPglucose 6-dehydrogenase: LOK61_20685.
  beta-D-Glucuronoside => D-Glucuronate. H2O + beta-D-Glucuronoside <=> D-Glucuronate + Alcohol (R01478, EC 3.2.1.31). Catalysed by beta-glucuronidase: LOK61_05515.
  L-Ribulose 5-phosphate <=> D-Xylulose 5-phosphate (R05850, EC 5.1.3.4). Catalysed by L-ribulose-5-phosphate 4-epimerase: LOK61_06590.
  myo-Inositol => D-Glucuronate. myo-Inositol + Oxygen <=> D-Glucuronate + H2O (R01184, EC 1.13.99.1). Catalysed by inositol oxygenase: LOK61_08885.

This pathway is Ascorbate and aldarate metabolism - Pedobacter mucosus.
KEGG pathway pmuo00053
Class: Metabolism > Carbohydrate metabolism
